Peptidoglycan biosynthesis in Companilactobacillus paralimentarius DSM 13238 = JCM 10415

Class: Cell wall biogenesis. Proteins placed by automatic annotation (unreviewed entries).

Member: D-alanine--D-alanine ligase (EC 6.3.2.4). Genes: ddl (FD33_GL001934, A0A0R1PGG8)
  2 D-alanine + ATP = D-alanyl-D-alanine + ADP + phosphate + H(+) [RHEA:11224]
Member: UDP-N-acetylmuramate dehydrogenase (EC 1.3.1.98). Genes: murB (FD33_GL001022, A0A0R1PKN0)
  UDP-N-acetyl-alpha-D-muramate + NADP(+) = UDP-N-acetyl-3-O-(1-carboxyvinyl)-alpha-D-glucosamine + NADPH + H(+) [RHEA:12248]
Member: glutamate racemase (EC 5.1.1.3). Genes: murI (FD33_GL001417, A0A0R1PSG8)
  L-glutamate = D-glutamate [RHEA:12813]
Member: UDP-N-acetylmuramoyl-L-alanine--D-glutamate ligase (EC 6.3.2.9). Genes: murD (FD33_GL000962, A0A0R1PJ69)
  UDP-N-acetyl-alpha-D-muramoyl-L-alanine + D-glutamate + ATP = UDP-N-acetyl-alpha-D-muramoyl-L-alanyl-D-glutamate + ADP + phosphate + H(+) [RHEA:16429]
Member: UDP-N-acetylglucosamine 1-carboxyvinyltransferase (EC 2.5.1.7). Genes: murA (FD33_GL000777, A0A0R1PI64), murA (FD33_GL000634, A0A0R1PQ10)
  phosphoenolpyruvate + UDP-N-acetyl-alpha-D-glucosamine = UDP-N-acetyl-3-O-(1-carboxyvinyl)-alpha-D-glucosamine + phosphate [RHEA:18681]
Member: phospho-N-acetylmuramoyl-pentapeptide-transferase (EC 2.7.8.13). Genes: mraY (FD33_GL000961, A0A0R1PTV5)
  UDP-N-acetyl-alpha-D-muramoyl-L-alanyl-gamma-D-glutamyl-L-lysyl-D-alanyl-D-alanine + di-trans,octa-cis-undecaprenyl phosphate = Mur2Ac(oyl-L-Ala-gamma-D-Glu-L-Lys-D-Ala-D-Ala)-di-trans,octa-cis-undecaprenyl diphosphate + UMP [RHEA:21920]
Member: undecaprenyldiphospho-muramoylpentapeptide beta-N-acetylglucosaminyltransferase (EC 2.4.1.227). Genes: murG (FD33_GL000963, A0A0R1PIQ9)
  Mur2Ac(oyl-L-Ala-gamma-D-Glu-L-Lys-D-Ala-D-Ala)-di-trans,octa-cis-undecaprenyl diphosphate + UDP-N-acetyl-alpha-D-glucosamine = beta-D-GlcNAc-(1->4)-Mur2Ac(oyl-L-Ala-gamma-D-Glu-L-Lys-D-Ala-D-Ala)-di-trans,octa-cis-undecaprenyl diphosphate + UDP + H(+) [RHEA:23192]
Member: UDP-N-acetylmuramate--L-alanine ligase (EC 6.3.2.8). Genes: murC (FD33_GL001745, A0A0R1PDL6)
  UDP-N-acetyl-alpha-D-muramate + L-alanine + ATP = UDP-N-acetyl-alpha-D-muramoyl-L-alanine + ADP + phosphate + H(+) [RHEA:23372]
Member: UDP-N-acetylmuramoyl-tripeptide--D-alanyl-D-alanine ligase (EC 6.3.2.10). Genes: murF (FD33_GL000781, A0A0R1PB28)
  D-alanyl-D-alanine + UDP-N-acetyl-alpha-D-muramoyl-L-alanyl-gamma-D-glutamyl-meso-2,6-diaminopimelate + ATP = UDP-N-acetyl-alpha-D-muramoyl-L-alanyl-gamma-D-glutamyl-meso-2,6-diaminopimeloyl-D-alanyl-D-alanine + ADP + phosphate + H(+) [RHEA:28374]
  UDP-N-acetyl-alpha-D-muramoyl-L-alanyl-gamma-D-glutamyl-L-lysine + D-alanyl-D-alanine + ATP = UDP-N-acetyl-alpha-D-muramoyl-L-alanyl-gamma-D-glutamyl-L-lysyl-D-alanyl-D-alanine + ADP + phosphate + H(+) [RHEA:16085]
Member: lipid II isoglutaminyl synthase (glutamine-hydrolyzing) (EC 6.3.5.13); glutaminase (EC 3.5.1.2). Genes: gatD (FD33_GL000538, A0A0R1PJ40)
  beta-D-GlcNAc-(1->4)-Mur2Ac(oyl-L-Ala-gamma-D-Glu-L-Lys-D-Ala-D-Ala)-di-trans,octa-cis-undecaprenyl diphosphate + L-glutamine + ATP + H2O = beta-D-GlcNAc-(1->4)-Mur2Ac(oyl-L-Ala-D-isoglutaminyl-L-Lys-D-Ala-D-Ala)-di-trans,octa-cis-undecaprenyl diphosphate + L-glutamate + ADP + phosphate + H(+) [RHEA:57928]
  L-glutamine + H2O = L-glutamate + NH4(+) [RHEA:15889]
Member: lipid II isoglutaminyl synthase (glutamine-hydrolyzing) (EC 6.3.5.13). Genes: murT (FD33_GL001818, A0A0R1PPT8)
  beta-D-GlcNAc-(1->4)-Mur2Ac(oyl-L-Ala-gamma-D-Glu-L-Lys-D-Ala-D-Ala)-di-trans,octa-cis-undecaprenyl diphosphate + L-glutamine + ATP + H2O = beta-D-GlcNAc-(1->4)-Mur2Ac(oyl-L-Ala-D-isoglutaminyl-L-Lys-D-Ala-D-Ala)-di-trans,octa-cis-undecaprenyl diphosphate + L-glutamate + ADP + phosphate + H(+) [RHEA:57928]
  beta-D-GlcNAc-(1->4)-Mur2Ac(oyl-L-Ala-gamma-D-O-P-Glu-L-Lys-D-Ala-D-Ala)-di-trans,octa-cis-undecaprenyl diphosphate + NH4(+) = beta-D-GlcNAc-(1->4)-Mur2Ac(oyl-L-Ala-D-isoglutaminyl-L-Lys-D-Ala-D-Ala)-di-trans,octa-cis-undecaprenyl diphosphate + phosphate + H(+) [RHEA:57932]
  beta-D-GlcNAc-(1->4)-Mur2Ac(oyl-L-Ala-gamma-D-Glu-L-Lys-D-Ala-D-Ala)-di-trans,octa-cis-undecaprenyl diphosphate + ATP = beta-D-GlcNAc-(1->4)-Mur2Ac(oyl-L-Ala-gamma-D-O-P-Glu-L-Lys-D-Ala-D-Ala)-di-trans,octa-cis-undecaprenyl diphosphate + ADP [RHEA:59488]
Other members. Genes: FD33_GL000278 (A0A0R1PCL7), murE (FD33_GL000555, A0A0R1PIW1)
